EMBL GEMs Nitrincola nitratireducens AK23: Folate Metabolism
Organism: Nitrincola nitratireducens AK23
11 reactions and 14 genes.
The model file names no subsystems; reactions are grouped by the subsystem or pathway that their identifiers have in BiGG, VMH, KEGG or MetaCyc, so a group may be only a fragment of its pathway.

reaction | equation | compartment | EC | gene rule | PMID
Dihydrofolate reductase | 7,8-Dihydrofolate + NADP+ <-> NADPH + Folate | cytosol | - | WP_036511912.1 | -
Glycolaldehyde dehydrogenase | Glycolaldehyde + H2O + NAD+ -> Glycolate + 2 H+ + NADH | cytosol | 1.2.1.21 | WP_089503601.1 | -
2-amino-4-hydroxy-6-hydroxymethyldihydropteridine diphosphokinase | ATP + 2 Amino 4 hydroxy 6 hydroxymethyl 7 8 dihydropteridine -> AMP + H+ + 2 Amino 4 hydroxy 6 hydroxymethyl 7 8 dihydropteridine diphosphate | cytosol | - | - | -
Dihydropteroate synthase | 4-Aminobenzoate + 2 Amino 4 hydroxy 6 hydroxymethyl 7 8 dihydropteridine diphosphate -> Dihydropteroate + Diphosphate | cytosol | 2.5.1.15 | WP_036514231.1 | -
Formyltetrahydrofolate deformylase | 10-Formyltetrahydrofolate + H2O -> Formate + H+ + 5,6,7,8-Tetrahydrofolate | cytosol | 3.5.1.10 | WP_036506797.1 or WP_036509724.1 or WP_036511335.1 | -
Glycine Cleavage System | Glycine + NAD+ + 5,6,7,8-Tetrahydrofolate -> CO2 + 5,10-Methylenetetrahydrofolate + NADH + Ammonium | cytosol | 2.1.2.10 | WP_036506493.1 and WP_036507098.1 and WP_036511896.1 and WP_036511898.1 | -
Methylenetetrahydrofolate dehydrogenase (NADP) | 5,10-Methylenetetrahydrofolate + NADP+ <-> 5,10-Methenyltetrahydrofolate + NADPH | cytosol | 1.5.1.5 | WP_036507335.1 or WP_036513723.1 | -
Methenyltetrahydrofolate cyclohydrolase | H2O + 5,10-Methenyltetrahydrofolate <-> 10-Formyltetrahydrofolate + H+ | cytosol | 3.5.4.9 | WP_036507335.1 or WP_036513723.1 | -
Tetrahydrofolate aminomethyltransferase | H2O + 5,10-Methenyltetrahydrofolate -> 5-Formyltetrahydrofolate + H+ | cytosol | 2.1.2.10 | WP_036512063.1 | -
5-Formyltetrahydrofolate | 5-Formyltetrahydrofolate + L-Glutamate + H+ -> 5,6,7,8-Tetrahydrofolate + N-Formyl-L-glutamate | cytosol | 2.1.2.5 | - | -
Methylenetetrahydrofolate dehydrogenase  NAD | 5,10-Methylenetetrahydrofolate + NAD+ -> 5,10-Methenyltetrahydrofolate + NADH | cytosol | 1.5.1.15 | WP_036506411.1 | -